Other glycan degradation - Streptomyces nigra
KEGG pathway snz00511
Organism: Streptomyces nigra (Prokaryotes > Bacteria > Actinomycetota > Streptomyces)
Derived from the reference map by orthology, which does not show that the pathway is active here.
Only part of this genome's gene assignments is listed here.
Class: Metabolism > Glycan biosynthesis and metabolism

## Genes
  DC008_27620: beta-galactosidase [K01190; EC 3.2.1.23]
  DC008_29155: beta-galactosidase [K01190; EC 3.2.1.23]
  DC008_30320: beta-galactosidase [K01190; EC 3.2.1.23]
  DC008_29190: alpha-mannosidase [K01191; EC 3.2.1.24]
  DC008_30550: alpha-mannosidase [K01191; EC 3.2.1.24]
  DC008_02110: beta-hexosaminidase [K12373; EC 3.2.1.52]
  DC008_12290: beta-N-acetylhexosaminidase [K12373; EC 3.2.1.52]
  DC008_13005: beta-N-acetylhexosaminidase [K12373; EC 3.2.1.52]
  DC008_21680: beta-N-acetylglucosaminidase [K12373; EC 3.2.1.52]
  DC008_00310: hypothetical protein [K15923; EC 3.2.1.51]
